Alanine, aspartate and glutamate metabolism in unclassified Clostridiales 5 (metagenomic species pangenome msp_1577)
Subsystem of Gut microbiome atlas model msp_1577, a genome-scale metabolic model of unclassified Clostridiales 5 (metagenomic species pangenome msp_1577). It holds 16 reactions.
The model file names no subsystems; reactions are grouped by the subsystem or pathway that their identifiers have in BiGG, VMH, KEGG or MetaCyc, so a group may be only a fragment of its pathway.

1. 2-Oxoglutaramate amidohydrolase (rxn00200), EC 3.5.1.3
   H2O + 2-Oxoglutaramate => NH3 + 2-Oxoglutarate  (cytosol)

2. L-Glutamate:NADP+ oxidoreductase (transaminating) (rxn00085), EC 1.4.1.13
   NADPH + 2-Oxoglutarate + L-Glutamine + H+ => NADP + 2 L-Glutamate  (cytosol)

3. L-Glutamate:ammonia ligase (ADP-forming) (rxn00187), EC 6.3.1.2
   ATP + NH3 + L-Glutamate => ADP + Phosphate + L-Glutamine + H+  (cytosol)

4. L-Glutamine amidohydrolase (rxn00189), EC 3.5.1.2, 3.5.1.38, 6.3.5.5
   H2O + L-Glutamine => NH3 + L-Glutamate  (cytosol)

5. L-Glutamate 1-carboxy-lyase (rxn00194), EC 4.1.1.15, 4.1.1.19
   L-Glutamate + H+ => CO2 + GABA  (cytosol)

6. 4-Aminobutanoate:2-oxoglutarate aminotransferase (rxn01204), EC 2.6.1.19
   2-Oxoglutarate + GABA <=> L-Glutamate + 4-Oxobutanoate  (cytosol)

7. L-Aspartate:2-oxoglutarate aminotransferase (rxn00260), EC 2.6.1.1
   2-Oxoglutarate + L-Aspartate <=> L-Glutamate + Oxaloacetate  (cytosol)

8. L-aspartate:L-glutamine amido-ligase (AMP-forming) (rxn00416), EC 6.3.5.4
   H2O + ATP + L-Aspartate + L-Glutamine => PPi + AMP + L-Glutamate + L-Asparagine  (cytosol)

9. L-Asparagine amidohydrolase (rxn00342), EC 3.5.1.1, 3.5.1.38
   H2O + L-Asparagine => NH3 + L-Aspartate  (cytosol)

10. L-Aspartate:ammonia ligase (AMP-forming) (rxn00340), EC 6.3.1.1
   ATP + NH3 + L-Aspartate => PPi + AMP + L-Asparagine  (cytosol)

11. L-Aspartate ammonia-lyase (rxn00347), EC 3.5.1.38, 4.3.1.1
   L-Aspartate => NH3 + Fumarate  (cytosol)

12. L-Citrulline:L-aspartate ligase (AMP-forming) (rxn01434), EC 6.3.4.5
   ATP + L-Aspartate + Citrulline <=> PPi + AMP + L-Argininosuccinate  (cytosol)

13. N-(L-Argininosuccinate) arginie-lyase (rxn00802), EC 4.3.2.1
   L-Argininosuccinate => L-Arginine + Fumarate  (cytosol)

14. L-Glutamine:D-fructose-6-phosphate aminotransferase (hexose (rxn00555), EC 2.6.1.16
   L-Glutamine + D-fructose-6-phosphate => L-Glutamate + D-Glucosamine phosphate  (cytosol)

15. L-Glutamate:NADP+ oxidoreductase (deaminating) (rxn00184), EC 1.4.1.3, 1.4.1.4
   NADPH + NH3 + 2-Oxoglutarate + H+ => H2O + NADP + L-Glutamate  (cytosol)

16. 2-Oxosuccinamate amidohydrolase (rxn00254), EC 3.5.1.3
   H2O + 2-Oxosuccinamate => NH3 + Oxaloacetate  (cytosol)